A KEGG organism pathway
Organism: Aeromonas salmonicida subsp. salmonicida A449 (Prokaryotes > Bacteria > other Gammaproteobacteria > Aeromonas)
Derived from the reference map by orthology, which does not show that the pathway is active here.

[Genes]
* chb (ASA_2826): chitobiase [K12373; EC 3.2.1.52]
* ASA_2841: beta-N-acetylhexosaminidase [K12373; EC 3.2.1.52]
* chb (ASA_3107): N-acetyl-beta-hexosaminidase [K12373; EC 3.2.1.52]

Name of this pathway: Other glycan degradation - Aeromonas salmonicida subsp. salmonicida A449
KEGG pathway asa00511
Class: Metabolism > Glycan biosynthesis and metabolism
